Transport in Edaphobacillus lindanitolerans MNA4
Subsystem of EMBL GEMs Edaphobacillus lindanitolerans MNA4, a genome-scale metabolic model of Edaphobacillus lindanitolerans MNA4. It holds 80 reactions and 90 genes.
The model file names no subsystems; reactions are grouped by the subsystem or pathway that their identifiers have in BiGG, VMH, KEGG or MetaCyc, so a group may be only a fragment of its pathway.

1. 2 Phosphoglycolate transport inout via proton symport
   H+ [extracellular space] + 2-Phosphoglycolate [extracellular space] <=> 2-Phosphoglycolate [cytosol] + H+ [cytosol]

2. 5 Methylthio D ribose transport inout via proton symport
   5-Methylthio-D-ribose [extracellular space] + H+ [extracellular space] <=> 5-Methylthio-D-ribose [cytosol] + H+ [cytosol]

3. L arabinitol transport via passive diffusion
   L Arabinitol [extracellular space] <=> L Arabinitol [cytosol]

4. 4 aminobenzoate extracellular to cytosol
   4-Aminobenzoate [extracellular space] <=> 4-Aminobenzoate [cytosol]

5. N-Acetyl-D-glucosamine transport via PEP:Pyr PTS
   Phosphoenolpyruvate [cytosol] + N-Acetyl-D-glucosamine [extracellular space] => N-Acetyl-D-glucosamine 6-phosphate [cytosol] + Pyruvate [cytosol]
   Genes: WP_076759262.1

6. L-arabinose transport via proton symport
   L-Arabinose [extracellular space] + H+ [extracellular space] <=> L-Arabinose [cytosol] + H+ [cytosol]
   Genes: WP_076758025.1

7. L asparagine reversible transport via proton symport
   L-Asparagine [extracellular space] + H+ [extracellular space] <=> L-Asparagine [cytosol] + H+ [cytosol]

8. L aspartate reversible transport via proton symport
   L-Aspartate [extracellular space] + H+ [extracellular space] <=> L-Aspartate [cytosol] + H+ [cytosol]
   Genes: WP_076758328.1

9. Beta Alanine transport in via proton symport
   Beta-Alanine [extracellular space] + H+ [extracellular space] => Beta-Alanine [cytosol] + H+ [cytosol]
   Genes: WP_076757538.1

10. R R  butanediol transport
   R R 2 3 Butanediol [cytosol] <=> R R 2 3 Butanediol [extracellular space]

11. Calcium transport inout via proton antiporter
   Calcium [cytosol] + H+ [extracellular space] <=> H+ [cytosol] + Calcium [extracellular space]
   Genes: WP_076760008.1

12. Cadmium transport out via ABC system, EC 3.6.3.46
   ATP [cytosol] + Cadmium [cytosol] + H2O [cytosol] => ADP [cytosol] + H+ [cytosol] + Phosphate [cytosol] + Cadmium [extracellular space]
   Genes: WP_076759435.1

13. Cadminum transport out via antiport
   Cadmium [cytosol] + H+ [extracellular space] + Potassium [extracellular space] => H+ [cytosol] + Potassium [cytosol] + Cadmium [extracellular space]
   Genes: WP_076758993.1

14. Choline transport via ABC system
   ATP [cytosol] + H2O [cytosol] + Choline [extracellular space] => ADP [cytosol] + Choline [cytosol] + H+ [cytosol] + Phosphate [cytosol]
   Genes: (WP_076758060.1 and WP_076758061.1) or (WP_076757415.1 and WP_076757416.1 and WP_076757417.1 and WP_076757418.1)

15. Choline sulfate transport in via ABC system
   ATP [cytosol] + H2O [cytosol] + Choline sulfate [extracellular space] => ADP [cytosol] + H+ [cytosol] + Phosphate [cytosol] + Choline sulfate [cytosol]
   Genes: WP_076757415.1 and WP_076757416.1 and WP_076757417.1 and WP_076757418.1

16. Chloride transport via proton antiport (2:1) (periplasm)
   H+ [cytosol] + 2 Chloride [extracellular space] <=> 2 Chloride [cytosol] + H+ [extracellular space]

17. Cobalt transport via ABC system
   ATP [cytosol] + H2O [cytosol] + Co2+ [extracellular space] => ADP [cytosol] + Co2+ [cytosol] + H+ [cytosol] + Phosphate [cytosol]
   Genes: (WP_076757074.1 and WP_076757075.1) or (WP_076758857.1 and WP_076758859.1 and WP_076758860.1)

18. L-carnitine transport via ABC system
   ATP [cytosol] + H2O [cytosol] + L-Carnitine [extracellular space] => ADP [cytosol] + L-Carnitine [cytosol] + H+ [cytosol] + Phosphate [cytosol]
   Genes: (WP_076758060.1 and WP_076758061.1) or (WP_076757415.1 and WP_076757416.1 and WP_076757417.1 and WP_076757418.1)

19. Cytosine transport in via proton symport
   Cytosine [extracellular space] + H+ [extracellular space] => Cytosine [cytosol] + H+ [cytosol]
   Genes: WP_076756922.1 or WP_076757148.1

20. Copper export via ATPase, EC 3.6.3.4
   ATP [cytosol] + Cu2+ [cytosol] + H2O [cytosol] => ADP [cytosol] + H+ [cytosol] + Phosphate [cytosol] + Cu2+ [extracellular space]
   Genes: WP_076758937.1 or WP_084186656.1

21. Cytidine transport in via proton symport
   Cytidine [extracellular space] + H+ [extracellular space] => Cytidine [cytosol] + H+ [cytosol]
   Genes: WP_076757591.1

22. D-alanine transport via proton symport
   D-Alanine [extracellular space] + H+ [extracellular space] <=> D-Alanine [cytosol] + H+ [cytosol]
   Genes: WP_076756902.1 or WP_076757468.1 or WP_076760030.1

23. Dipeptide transport via ABC system  cgly
   ATP [cytosol] + H2O [cytosol] + Cys-Gly [extracellular space] => ADP [cytosol] + Cys-Gly [cytosol] + H+ [cytosol] + Phosphate [cytosol]
   Genes: WP_076757042.1 and WP_076757043.1 and WP_076758622.1 and WP_076758624.1

24. D-serine transport via proton symport
   H+ [extracellular space] + D-Serine [extracellular space] <=> H+ [cytosol] + D-Serine [cytosol]
   Genes: WP_076760030.1

25. Iron (II) transport via ABC system
   ATP [cytosol] + H2O [cytosol] + Fe2+ [extracellular space] => ADP [cytosol] + Fe2+ [cytosol] + H+ [cytosol] + Phosphate [cytosol]
   Genes: WP_076757750.1 or WP_076757829.1

26. Folate transport via proton simport
   H+ [extracellular space] + Folate [extracellular space] <=> H+ [cytosol] + Folate [cytosol]

27. D-fructose transport via PEP:Pyr PTS
   Phosphoenolpyruvate [cytosol] + D-Fructose [extracellular space] => D-Fructose 1-phosphate [cytosol] + Pyruvate [cytosol]

28. Fumarate reversible transport via symport
   Fumarate [extracellular space] + H+ [extracellular space] <=> Fumarate [cytosol] + H+ [cytosol]
   Genes: WP_076756882.1 or WP_076759866.1

29. Galactitol transport via PEP:Pyr PTS
   Phosphoenolpyruvate [cytosol] + Galactitol [extracellular space] => Galactitol 1-phosphate [cytosol] + Pyruvate [cytosol]

30. D-galacturonate transport via proton symport, reversible
   D-Galacturonate [extracellular space] + H+ [extracellular space] <=> D-Galacturonate [cytosol] + H+ [cytosol]
   Genes: WP_076757112.1 or WP_076759876.1

31. D-glucosamine transport via PEP:Pyr PTS
   Phosphoenolpyruvate [cytosol] + D-Glucosamine [extracellular space] => D-Glucosamine 6-phosphate [cytosol] + Pyruvate [cytosol]
   Genes: WP_076758879.1 and WP_076758883.1 and WP_076759261.1

32. Gamma butyrobetaine transport in via ABC system
   ATP [cytosol] + H2O [cytosol] + Gamma-butyrobetaine [extracellular space] => ADP [cytosol] + Gamma-butyrobetaine [cytosol] + H+ [cytosol] + Phosphate [cytosol]
   Genes: WP_076757415.1 and WP_076757416.1 and WP_076757417.1 and WP_076757418.1

33. D-glucose transport via PEP:Pyr PTS
   Phosphoenolpyruvate [cytosol] + D-Glucose [extracellular space] => D-Glucose 6-phosphate [cytosol] + Pyruvate [cytosol]
   Genes: WP_076759261.1 or (WP_076758879.1 and WP_076758883.1 and WP_076759261.1)

34. D-glucuronate transport via proton symport, reversible
   D-Glucuronate [extracellular space] + H+ [extracellular space] <=> D-Glucuronate [cytosol] + H+ [cytosol]
   Genes: WP_076756347.1 or WP_076757112.1 or WP_076759876.1

35. L glutamate transport via proton symport  reversible
   L-Glutamate [extracellular space] + H+ [extracellular space] <=> L-Glutamate [cytosol] + H+ [cytosol]
   Genes: WP_076757361.1 or WP_076758328.1 or WP_076758867.1 or WP_076759866.1

36. Na+/glutamate symport
   L-Glutamate [extracellular space] + Sodium [extracellular space] => L-Glutamate [cytosol] + Sodium [cytosol]
   Genes: WP_076758867.1 or WP_076759186.1

37. Glycine betaine transport via ABC system
   ATP [cytosol] + H2O [cytosol] + Glycine betaine [extracellular space] => ADP [cytosol] + Glycine betaine [cytosol] + H+ [cytosol] + Phosphate [cytosol]
   Genes: (WP_076758060.1 and WP_076758061.1) or (WP_076757415.1 and WP_076757416.1 and WP_076757417.1 and WP_076757418.1)

38. Glycine betaine transport via proton symport, reversible
   Glycine betaine [extracellular space] + H+ [extracellular space] <=> Glycine betaine [cytosol] + H+ [cytosol]
   Genes: WP_076757344.1 or WP_076759077.1 or WP_076759546.1

39. Sn-Glycerol 3-phosphate transport via ABC system, EC 3.6.3.20
   ATP [cytosol] + H2O [cytosol] + Glycerol 3-phosphate [extracellular space] => ADP [cytosol] + Glycerol 3-phosphate [cytosol] + H+ [cytosol] + Phosphate [cytosol]
   Genes: WP_076756962.1 and WP_076756963.1 and WP_076757490.1

40. Hexadecanoate transport via proton symport
   H+ [periplasm] + Hexadecanoate (n-C16:0) [periplasm] => H+ [cytosol] + Hexadecanoate (n-C16:0) [cytosol]
   Genes: WP_076756785.1

41. Hexanesulfonate transport via ABC system
   ATP [cytosol] + H2O [cytosol] + Hexanesulfonate [extracellular space] => ADP [cytosol] + H+ [cytosol] + Phosphate [cytosol] + Hexanesulfonate [cytosol]
   Genes: WP_076757350.1 and WP_076757387.1 and WP_076757539.1

42. Mercury transport
   Hg2+ [extracellular space] <=> Hg2+ [cytosol]
   Genes: WP_076758998.1

43. L histidine reversible transport via proton symport
   H+ [extracellular space] + L-Histidine [extracellular space] <=> H+ [cytosol] + L-Histidine [cytosol]
   Genes: WP_076757309.1

44. Ydroxyphenylacetate transport in via proton symporter
   H+ [extracellular space] + 4-Hydroxyphenylacetate [extracellular space] <=> H+ [cytosol] + 4-Hydroxyphenylacetate [cytosol]
   Genes: WP_084186580.1

45. L isoleucine reversible transport via proton symport
   H+ [extracellular space] + L-Isoleucine [extracellular space] <=> H+ [cytosol] + L-Isoleucine [cytosol]
   Genes: WP_076757406.1

46. L leucine reversible transport via proton symport
   H+ [extracellular space] + L-Leucine [extracellular space] <=> H+ [cytosol] + L-Leucine [cytosol]
   Genes: WP_076757406.1

47. L lysine transport out via proton antiport reversible
   L-Lysine [cytosol] + H+ [extracellular space] => H+ [cytosol] + L-Lysine [extracellular space]
   Genes: WP_076758564.1 or WP_076759775.1

48. D malate transport in via proton symport
   H+ [extracellular space] + D-Malate [extracellular space] => H+ [cytosol] + D-Malate [cytosol]

49. Malate HNa lactate antiporter
   L-Lactate [cytosol] + Sodium [cytosol] + 2 H+ [extracellular space] + L-Malate [extracellular space] => 2 H+ [cytosol] + L-Malate [cytosol] + L-Lactate [extracellular space] + Sodium [extracellular space]
   Genes: WP_076757031.1

50. L malate reversible transport via proton symport
   H+ [extracellular space] + L-Malate [extracellular space] <=> H+ [cytosol] + L-Malate [cytosol]
   Genes: WP_076756882.1 or WP_076759866.1

51. MALTHPabc
   ATP [cytosol] + H2O [cytosol] + Maltoheptaose [extracellular space] => ADP [cytosol] + H+ [cytosol] + Maltoheptaose [cytosol] + Phosphate [cytosol]

52. L-methionine transport via ABC system
   ATP [cytosol] + H2O [cytosol] + L-Methionine [extracellular space] => ADP [cytosol] + H+ [cytosol] + L-Methionine [cytosol] + Phosphate [cytosol]
   Genes: (WP_076757267.1 and WP_076757269.1 and WP_076757270.1) or (WP_076759571.1 and WP_076759573.1 and WP_076759786.1)

53. L methionine S oxide transport via ABC system
   ATP [cytosol] + H2O [cytosol] + L Methionine S oxide [extracellular space] => ADP [cytosol] + H+ [cytosol] + Phosphate [cytosol] + L Methionine S oxide [cytosol]
   Genes: WP_076759571.1 and WP_076759573.1 and WP_076759786.1

54. L methionine R oxide transport via ABC system
   ATP [cytosol] + H2O [cytosol] + L methionine R oxide [extracellular space] => ADP [cytosol] + H+ [cytosol] + Phosphate [cytosol] + L methionine R oxide [cytosol]
   Genes: WP_076759571.1 and WP_076759573.1 and WP_076759786.1

55. Magnesium transport in/out via permease (no H+)
   Magnesium [extracellular space] => Magnesium [cytosol]
   Genes: WP_076758590.1

56. Manganese transport via ABC system, EC 3.6.3.35
   ATP [cytosol] + H2O [cytosol] + Mn2+ [extracellular space] => ADP [cytosol] + H+ [cytosol] + Mn2+ [cytosol] + Phosphate [cytosol]
   Genes: WP_076758311.1 or (WP_076757737.1 and WP_076757738.1)

57. Manganese transport in via proton symport
   H+ [extracellular space] + Mn2+ [extracellular space] => H+ [cytosol] + Mn2+ [cytosol]
   Genes: WP_076759983.1

58. Methanesulfonate transport via ABC system
   ATP [cytosol] + H2O [cytosol] + Methanesulfonate [extracellular space] => ADP [cytosol] + H+ [cytosol] + Methanesulfonate [cytosol] + Phosphate [cytosol]
   Genes: WP_076757350.1 and WP_076757387.1 and WP_076757539.1

59. Sodium proton antiporter (H:NA is 2)
   Sodium [cytosol] + 2 H+ [extracellular space] => 2 H+ [cytosol] + Sodium [extracellular space]
   Genes: WP_076758814.1

60. Octadecenoate transport via proton symport
   H+ [periplasm] + Octadecenoate (n-C18:1) [periplasm] => H+ [cytosol] + Octadecenoate (n-C18:1) [cytosol]

61. Phosphate transport via ABC system, EC 3.6.3.27
   ATP [cytosol] + H2O [cytosol] + Phosphate [extracellular space] => ADP [cytosol] + H+ [cytosol] + 2 Phosphate [cytosol]
   Genes: WP_076758547.1 and WP_076758548.1 and WP_084186644.1 and WP_084186645.1

62. Phosphate transport in/out via three Na+ symporter
   3 Sodium [extracellular space] + Phosphate [extracellular space] => 3 Sodium [cytosol] + Phosphate [cytosol]
   Genes: WP_076757731.1

63. L-proline transport via ABC system
   ATP [cytosol] + H2O [cytosol] + L-Proline [extracellular space] => ADP [cytosol] + H+ [cytosol] + Phosphate [cytosol] + L-Proline [cytosol]
   Genes: WP_076758060.1 and WP_076758061.1

64. Riboflavin transport in via proton symport
   H+ [extracellular space] + Riboflavin [extracellular space] => H+ [cytosol] + Riboflavin [cytosol]
   Genes: WP_076756428.1

65. Sulfate transport in via proton symport
   H+ [extracellular space] + Sulfate [extracellular space] => H+ [cytosol] + Sulfate [cytosol]
   Genes: WP_076756750.1 or WP_076758964.1 or WP_084186594.1

66. Spermidine transport via ABC system, EC 3.6.3.31
   ATP [cytosol] + H2O [cytosol] + Spermidine [extracellular space] => ADP [cytosol] + H+ [cytosol] + Phosphate [cytosol] + Spermidine [cytosol]
   Genes: WP_076756647.1 and WP_076756648.1 and WP_076756649.1 and WP_076756650.1

67. Sulfur diffusion
   Sulfur [extracellular space] <=> Sulfur [cytosol]
   Genes: none (spontaneous)

68. Sucrose transport via PEP:Pyr PTS
   Phosphoenolpyruvate [cytosol] + Sucrose [extracellular space] => Pyruvate [cytosol] + Sucrose 6-phosphate [cytosol]
   Genes: WP_076758879.1 and WP_076758883.1 and WP_076759854.1

69. Tartrate/succinate antiporter
   Succinate [cytosol] + L-tartrate [extracellular space] <=> L-tartrate [cytosol] + Succinate [extracellular space]

70. Taurine transport via ABC system, EC 3.6.3.36
   ATP [cytosol] + H2O [cytosol] + Taurine [extracellular space] => ADP [cytosol] + H+ [cytosol] + Phosphate [cytosol] + Taurine [cytosol]
   Genes: WP_076757350.1 and WP_076757387.1 and WP_076757539.1

71. Thymidine transport in via proton symport
   H+ [extracellular space] + Thymidine [extracellular space] => H+ [cytosol] + Thymidine [cytosol]
   Genes: WP_076757591.1

72. L tryptophan reversible transport via proton symport
   H+ [extracellular space] + L-Tryptophan [extracellular space] <=> H+ [cytosol] + L-Tryptophan [cytosol]
   Genes: WP_076759391.1

73. Uracil transport in via proton symport
   H+ [extracellular space] + Uracil [extracellular space] => H+ [cytosol] + Uracil [cytosol]
   Genes: WP_076756569.1

74. L valine reversible transport via proton symport
   H+ [extracellular space] + L-Valine [extracellular space] <=> H+ [cytosol] + L-Valine [cytosol]
   Genes: WP_076757406.1

75. Xanthine transport in via proton symport
   H+ [extracellular space] + Xanthine [extracellular space] => H+ [cytosol] + Xanthine [cytosol]
   Genes: WP_076757589.1 or WP_076758557.1

76. D-xylose transport in via proton symport
   H+ [extracellular space] + D-Xylose [extracellular space] => H+ [cytosol] + D-Xylose [cytosol]
   Genes: WP_076758025.1

77. Nitrite transport in via proton symport, reversible
   H+ [extracellular space] + Nitrite [extracellular space] <=> H+ [cytosol] + Nitrite [cytosol]

78. Nitrite transport out via proton antiport
   Nitrite [cytosol] + H+ [extracellular space] => H+ [cytosol] + Nitrite [extracellular space]

79. Zinc transport out via antiport
   Zinc [cytosol] + H+ [extracellular space] + Potassium [extracellular space] => H+ [cytosol] + Potassium [cytosol] + Zinc [extracellular space]
   Genes: WP_076758993.1

80. Zinc transport via ABC system, EC 3.6.3.5
   ATP [cytosol] + H2O [cytosol] + Zinc [extracellular space] => ADP [cytosol] + H+ [cytosol] + Phosphate [cytosol] + Zinc [cytosol]
   Genes: WP_076758311.1 or (WP_076757737.1 and WP_076757738.1)